Pyruvate metabolism in Ferriphaselus amnicola OYT1
Subsystem of EMBL GEMs Ferriphaselus amnicola OYT1, a genome-scale metabolic model of Ferriphaselus amnicola OYT1. It holds 6 reactions and 5 genes.
The model file names no subsystems; reactions are grouped by the subsystem or pathway that their identifiers have in BiGG, VMH, KEGG or MetaCyc, so a group may be only a fragment of its pathway.

- Acetate + ATP ⇌ Acetyl phosphate + ADP in the cytosol. Acetate kinase (EC 2.7.2.15), encoded by WP_062626229.1 or WP_062626403.1.
- Acetyl-CoA + Phosphate ⇌ Acetyl phosphate + CoA in the cytosol. Phosphotransacetylase (EC 2.3.1.8), no gene assigned.
- Acetate + ATP + CoA → Acetyl-CoA + AMP + Diphosphate in the cytosol. Acetyl-CoA synthetase (EC 6.2.1.1), encoded by WP_062627450.1.
- FAD + L-Malate → FADH2 + Oxaloacetate in the cytosol. (S)-Malate:(acceptor) oxidoreductase (EC 1.1.5.4), encoded by WP_062626308.1.
- D-Lactate + NAD+ ⇌ H+ + NADH + Pyruvate in the cytosol. D-lactate dehydrogenase (EC 1.1.1.28), encoded by WP_062627687.1.
- CoA + 2 Flavodoxin semi oxidized + Pyruvate → Acetyl-CoA + CO2 + 2 Flavodoxin reduced + H+ in the cytosol. Pyruvate synthase, no gene assigned.

Genes: WP_062626229.1, WP_062626403.1, WP_062627450.1, WP_062626308.1, WP_062627687.1